Lipopolysaccharide biosynthesis in Phyllobacterium bourgognense

Class: Bacterial outer membrane biogenesis. Proteins placed by automatic annotation (unreviewed entries).

Member: 3-deoxy-8-phosphooctulonate synthase (EC 2.5.1.55). Genes: kdsA (C7476_105175, A0A368YTZ4)
  D-arabinose 5-phosphate + phosphoenolpyruvate + H2O = 3-deoxy-alpha-D-manno-2-octulosonate-8-phosphate + phosphate [RHEA:14053]
